One subsystem of AGORA2 Bifidobacterium longum ERR2230158, a genome-scale metabolic model of Bifidobacterium longum ERR2230158, version 2.01: 5 reactions and 6 genes.

1. Ferroxidase, EC 1.16.3.1
   4 Fe2+ + 4 proton + O2 => 4 Fe3+ + 2 Water  (cytosol)
   Genes: ERR2230158.contigs.RAST.CDS.345

2. GTP diphosphokinase, EC 2.7.6.5
   ATP + GTP => AMP + Guanosine 3-diphosphate 5-triphosphate + proton  (cytosol)
   Genes: ERR2230158.contigs.RAST.CDS.851 or ERR2230158.contigs.RAST.CDS.816

3. 5-Nucleotidase (dTMP), EC 3.1.3.35, 3.1.3.5, 3.1.3.89
   Water + NMN => hydrogenphosphate + N-Ribosylnicotinamide  (cytosol)
   Genes: ERR2230158.contigs.RAST.CDS.1484 or ERR2230158.contigs.RAST.CDS.1496

4. Riboflavin Kinase, EC 2.7.1.26
   ATP + Riboflavin => ADP + FMN + proton  (cytosol)
   Genes: ERR2230158.contigs.RAST.CDS.1224 and ERR2230158.contigs.RAST.CDS.1224

5. FMN Adenylyltransferase, EC 2.7.7.2
   ATP + FMN + proton => Flavin adenine dinucleotide oxidized + Diphosphate  (cytosol)
   Genes: ERR2230158.contigs.RAST.CDS.1224 and ERR2230158.contigs.RAST.CDS.1224

Genes: ERR2230158.contigs.RAST.CDS.345, ERR2230158.contigs.RAST.CDS.1224, ERR2230158.contigs.RAST.CDS.851, ERR2230158.contigs.RAST.CDS.816, ERR2230158.contigs.RAST.CDS.1484, ERR2230158.contigs.RAST.CDS.1496

Subsystem: Vitamin B2 metabolism